# Protein biosynthesis > ribosome biogenesis > small ribosomal subunit (SSU) > SSU proteome > component RPS12

Organism: Cucumis sativus L.
Source: MapMan bin assignment (PLAZA 5.0)

Genes assigned to this bin (2):
- CsaV3_7G031930
- CsaV3_2G015470

Identifier: 17.1.3.1.13
Parent bin: Protein biosynthesis > ribosome biogenesis > small ribosomal subunit (SSU) > SSU proteome
